# Bacterial chemotaxis - Stappia indica
KEGG pathway siw02030
Organism: Stappia indica (Prokaryotes > Bacteria > Alphaproteobacteria > Stappia)
Derived from the reference map by orthology, which does not show that the pathway is active here.
Class: Cellular Processes > Cell motility

## Interactions and regulation (reference wiring, genes placed by orthology)
- Key: -> activation, -| inhibition, => induced expression, =| repressed expression, --- binding, -+- dissociation, ..> indirect effect, -/- lost interaction, ... state change.
- GH266_09935 [cheA] -> GH266_09945 [cheY] group (GH266_09945 [cheY], GH266_18185 [cheY], GH266_19470 [cheY], GH266_02510 [cheY], GH266_05220 [cheY]); cheB (phosphorylation)
- cheB -> GH266_03470 [mcp] group (GH266_03470 [mcp], GH266_06800 [mcp], GH266_03775 [mcp], GH266_10445 [mcp], GH266_07125 [mcp], GH266_05275 [mcp], GH266_11175 [mcp], GH266_15870 [mcp], GH266_18210 [mcp], GH266_19135 [mcp], GH266_16695 [mcp], GH266_20685 [mcp], GH266_21720 [mcp], GH266_16805 [mcp], GH266_22130 [mcp], GH266_02345 [mcp], GH266_02650 [mcp]) (demethylation, inhibition)
- GH266_03470 [mcp] group -> the complex of GH266_09940 [cheW] + GH266_09935 [cheA]
- GH266_09945 [cheY] group ..> the complex of fliN + fliM + fliG
- the complex of fliN + fliM + fliG ..> the complex of GH266_10480 [motA] + GH266_10170 [motB]/GH266_10485 [motB]
- GH266_09955 [cheR] -> GH266_03470 [mcp] group (methylation, inhibition)
- GH266_18025 [cheZ]/GH266_18190 [cheZ]/GH266_06220 [cheZ] -| GH266_09945 [cheY] group (dephosphorylation)
- fliN -| GH266_09945 [cheY] group (dephosphorylation)
- Dipeptide -> GH266_09890 [dppA]

## Genes
- GH266_03470: chemotaxis protein [K03406]
- GH266_06800: HAMP domain-containing protein [K03406]
- GH266_03775: PAS domain S-box protein [K03406]
- GH266_10445: HAMP domain-containing protein [K03406]
- GH266_07125: PAS domain S-box protein [K03406]
- GH266_05275: HAMP domain-containing protein [K03406]
- GH266_11175: HAMP domain-containing protein [K03406]
- GH266_15870: HAMP domain-containing protein [K03406]
- GH266_18210: HAMP domain-containing protein [K03406]
- GH266_19135: HAMP domain-containing protein [K03406]
- GH266_16695: HAMP domain-containing protein [K03406]
- GH266_20685: hypothetical protein [K03406]
- GH266_21720: HAMP domain-containing protein [K03406]
- GH266_16805: HAMP domain-containing protein [K03406]
- GH266_22130: HAMP domain-containing protein [K03406]
- GH266_02345: HAMP domain-containing protein [K03406]
- GH266_02650: PAS domain S-box protein [K03406]
- GH266_09890: ABC transporter substrate-binding protein [K12368]
- GH266_09935: response regulator [K03407; EC 2.7.13.3]
- GH266_09940: chemotaxis protein CheW [K03408]
- GH266_09945: response regulator [K03413]
- GH266_18185: response regulator [K03413]
- GH266_19470: response regulator [K03413]
- GH266_02510: response regulator [K03413]
- GH266_05220: response regulator [K03413]
- GH266_18025: hypothetical protein [K03414]
- GH266_18190: chemotaxis protein [K03414]
- GH266_06220: chemotaxis protein [K03414]
- cheB (GH266_09950): chemotaxis-specific protein-glutamate methyltransferase CheB [K03412; EC 3.1.1.61, 3.5.1.44]
- GH266_09955: chemotaxis protein CheR [K00575; EC 2.1.1.80]
- fliG (GH266_07765): flagellar motor switch protein FliG [K02410]
- fliM (GH266_05935): flagellar motor switch protein FliM [K02416]
- fliN (GH266_07755): flagellar motor switch protein FliN [K02417]
- fliN (GH266_04665): flagellar motor switch protein FliN [K02417]
- GH266_10480: flagellar motor protein PomA [K02556]
- GH266_10170: peptidoglycan -binding protein [K02557]
- GH266_10485: OmpA family protein [K02557]
